Acetyl-CoA biosynthesis in Brachybacterium avium

Class: Metabolic intermediate biosynthesis. Proteins placed by automatic annotation (unreviewed entries).

Sub-pathway: acetyl-CoA from acetate
Step 1 of 2: acetate kinase (EC 2.7.2.1). Genes: ackA (CFK39_12390, A0A220UEB0)
  acetate + ATP = acetyl phosphate + ADP [RHEA:11352]
